One subsystem of EMBL GEMs Pseudooceanicola atlanticus 22II s11g, a genome-scale metabolic model of Pseudooceanicola atlanticus 22II s11g: 4 reactions and 4 genes.
The model file names no subsystems; reactions are grouped by the subsystem or pathway that their identifiers have in BiGG, VMH, KEGG or MetaCyc, so a group may be only a fragment of its pathway.

reaction | equation | compartment | EC | gene rule | PMID
3-hydroxyacyl-CoA dehydratase (3-hydroxyisobutyryl-CoA) (mitochondria) | H2O + 2-Methylprop-2-enoyl-CoA => (S)-3-Hydroxyisobutyryl-CoA | cytosol | 4.2.1.17 | - | -
2 Methylprop 2 enoyl CoA  2 Methylbut 2 enoyl CoA | H2O + Trans-2-Methylbut-2-enoyl-CoA <=> (S)-3-Hydroxy-2-methylbutyryl-CoA | cytosol | 4.2.1.17 | WP_028288592.1 or HF937_RS17075 | -
3 hydroxyacyl CoA dehydrogenase  2 Methylacetoacetyl CoA | NAD+ + (S)-3-Hydroxy-2-methylbutyryl-CoA <=> H+ + NADH + 2-Methyl-3-acetoacetyl-CoA | cytosol | 1.1.1.35 | - | -
2-Methylacetyl-CoA thiolase | CoA + 2-Methyl-3-acetoacetyl-CoA => Acetyl-CoA + Propanoyl-CoA | cytosol | 2.3.1.9 | HF937_RS12495 or HF937_RS17415 | -

Genes: WP_028288592.1, HF937_RS17075, HF937_RS12495, HF937_RS17415

Subsystem: Valine, leucine and isoleucine degradation